Methylglyoxal Metabolism in Gelidibacter algens ACAM 536
Subsystem of EMBL GEMs Gelidibacter algens ACAM 536, a genome-scale metabolic model of Gelidibacter algens ACAM 536. It holds 3 reactions and 3 genes.
The model file names no subsystems; reactions are grouped by the subsystem or pathway that their identifiers have in BiGG, VMH, KEGG or MetaCyc, so a group may be only a fragment of its pathway.

1. Hydroxyacylglutathione hydrolase, EC 3.1.2.6
   H2O + (R)-S-Lactoylglutathione => Reduced glutathione + H+ + D-Lactate  (cytosol)
   Genes: WP_066430568.1 or WP_066438519.1

2. Methylglyoxal synthase, EC 4.2.3.3
   Dihydroxyacetone phosphate => Methylglyoxal + Phosphate  (cytosol)
   Genes: WP_066432851.1 (can also be spontaneous)

3. L-Lactaldehyde:NADP+ 1-oxidoreductase, EC 1.2.1.49
   H+ + Methylglyoxal + NADPH => L-Lactaldehyde + NADP+  (cytosol)

Genes: WP_066430568.1, WP_066438519.1, WP_066432851.1